A KEGG organism pathway
Organism: Methylomonas paludis (Prokaryotes > Bacteria > other Gammaproteobacteria > Methylomonas)
Genes are placed on KEGG's reference pathway by orthology. The organism may not use every step.

## Reaction sequence 1 (genes listed for only part of it)
(1) GTP => 2,5-Diamino-6-(5-phospho-D-ribosylamino)pyrimidin-4(3H)-one. GTP + 4 H2O <=> Formate + 2,5-Diamino-6-(5-phospho-D-ribosylamino)pyrimidin-4(3H)-one + 2 Orthophosphate (R00425, EC 3.5.4.25). Catalysed by GTP cyclohydrolase II: ribA (KEF85_16600); 3,4-dihydroxy 2-butanone 4-phosphate synthase / GTP cyclohydrolase II: KEF85_07870, ribB (KEF85_13585).
(2) 2,5-Diamino-6-(5-phospho-D-ribosylamino)pyrimidin-4(3H)-one => 5-Amino-6-(5'-phosphoribosylamino)uracil. 2,5-Diamino-6-(5-phospho-D-ribosylamino)pyrimidin-4(3H)-one + H2O <=> 5-Amino-6-(5'-phosphoribosylamino)uracil + Ammonia (R03459, EC 3.5.4.26). Catalysed by diaminohydroxyphosphoribosylaminopyrimidine deaminase / 5-amino-6-(5-phosphoribosylamino)uracil reductase: ribD (KEF85_13575).
(3) 5-Amino-6-(5'-phosphoribosylamino)uracil => 5-Amino-6-(5'-phospho-D-ribitylamino)uracil. 5-Amino-6-(5'-phospho-D-ribitylamino)uracil + NADP+ <=> 5-Amino-6-(5'-phosphoribosylamino)uracil + NADPH + H+ (R03458, EC 1.1.1.193). Catalysed by diaminohydroxyphosphoribosylaminopyrimidine deaminase / 5-amino-6-(5-phosphoribosylamino)uracil reductase: ribD.
(4) 5-Amino-6-(5'-phospho-D-ribitylamino)uracil => 5-Amino-6-(1-D-ribitylamino)uracil. Reaction R07280. No gene is listed for this step.
(5) New starting compound: D-Ribulose 5-phosphate => L-3,4-Dihydroxybutan-2-one 4-phosphate. D-Ribulose 5-phosphate <=> L-3,4-Dihydroxybutan-2-one 4-phosphate + Formate (R07281, EC 4.1.99.12). Catalysed by 3,4-dihydroxy 2-butanone 4-phosphate synthase / GTP cyclohydrolase II: KEF85_07870, ribB.
(6) 5-Amino-6-(1-D-ribitylamino)uracil + L-3,4-Dihydroxybutan-2-one 4-phosphate => 6,7-Dimethyl-8-(D-ribityl)lumazine. 5-Amino-6-(1-D-ribitylamino)uracil + L-3,4-Dihydroxybutan-2-one 4-phosphate <=> 6,7-Dimethyl-8-(D-ribityl)lumazine + 2 H2O + Orthophosphate (R04457, EC 2.5.1.78). Catalysed by 6,7-dimethyl-8-ribityllumazine synthase: ribE (KEF85_13590).
(7) 6,7-Dimethyl-8-(D-ribityl)lumazine => Riboflavin. 2 6,7-Dimethyl-8-(D-ribityl)lumazine <=> Riboflavin + 5-Amino-6-(1-D-ribitylamino)uracil (R00066, EC 2.5.1.9). Catalysed by riboflavin synthase: KEF85_13580.
(8) Riboflavin => FMN. ATP + Riboflavin <=> ADP + FMN (R00549, EC 2.7.1.26). Catalysed by riboflavin kinase / FMN adenylyltransferase: ribF (KEF85_00165).
(9) FMN => FAD. ATP + FMN <=> Diphosphate + FAD (R00161, EC 2.7.7.2). Catalysed by riboflavin kinase / FMN adenylyltransferase: ribF.

## Further reactions
- Dimethylallyl phosphate + Reduced FMN => Prenylated FMNH2. Dimethylallyl phosphate + Reduced FMN <=> Prenylated FMNH2 + Orthophosphate (R11225, EC 2.5.1.129). Catalysed by flavin prenyltransferase: KEF85_00900.
- FMN => Reduced FMN. Reduced FMN + NADP+ <=> FMN + NADPH + H+ (R05706, EC 1.5.1.38). Catalysed by FMN reductase: msuE (KEF85_07915).
- Dimethylallyl diphosphate => Dimethylallyl phosphate. Dimethylallyl diphosphate + H2O <=> Dimethylallyl phosphate + Orthophosphate (R12896, EC 3.6.1.-). Catalysed by ADP-ribose diphosphatase: KEF85_10375.

Name of this pathway: Riboflavin metabolism - Methylomonas paludis
KEGG pathway mpad00740
Class: Metabolism > Metabolism of cofactors and vitamins
